Organism: Sandarakinorhabdus cyanobacteriorum. Proteins placed by automatic annotation (unreviewed entries).

Member: anhydro-N-acetylmuramic acid kinase (EC 2.7.1.170). Genes: anmK (CHU93_08845, A0A255YJK2)
  1,6-anhydro-N-acetyl-beta-muramate + ATP + H2O = N-acetyl-D-muramate 6-phosphate + ADP + H(+) [RHEA:24952]

Pathway: peptidoglycan recycling (cell wall biogenesis) in Sandarakinorhabdus cyanobacteriorum.
